A KEGG organism pathway
Organism: Thermodesulfovibrio autotrophicus (Prokaryotes > Bacteria > Nitrospirota > Thermodesulfovibrio)
The steps and any description are KEGG's general ones. This genome's genes are matched to them by orthology.

Genes:
- recJ (V4D30_07880): (GenBank) single-stranded-DNA-specific exonuclease RecJ [K07462; EC 3.1.-.-]
- ssb (V4D30_03480): (GenBank) single-stranded DNA-binding protein [K03111]
- recO (V4D30_08840): (GenBank) DNA repair protein RecO [K03584]
- recR (V4D30_02915): (GenBank) recombination mediator RecR [K06187]
- recA (V4D30_09725): (GenBank) recombinase RecA [K03553]
- polA (V4D30_05535): (GenBank) DNA polymerase I [K02335; EC 2.7.7.7]
- ruvA (V4D30_04010): (GenBank) Holliday junction branch migration protein RuvA [K03550]
- ruvB (V4D30_04005): (GenBank) Holliday junction branch migration DNA helicase RuvB [K03551; EC 5.6.2.4]
- ruvC (V4D30_04015): (GenBank) crossover junction endodeoxyribonuclease RuvC [K01159; EC 3.1.21.10]
- recG (V4D30_01995): (GenBank) ATP-dependent DNA helicase RecG [K03655; EC 5.6.2.4]
- dnaE (V4D30_04855): (GenBank) DNA polymerase III subunit alpha [K02337; EC 2.7.7.7]
- dnaN (V4D30_00715): (GenBank) DNA polymerase III subunit beta [K02338; EC 2.7.7.7]
- dnaN (V4D30_08040): (GenBank) DNA polymerase III subunit beta [K02338; EC 2.7.7.7]
- dnaX (V4D30_02925): (GenBank) DNA polymerase III subunit gamma/tau [K02343; EC 2.7.7.7]
- holA (V4D30_03335): (GenBank) DNA polymerase III subunit delta [K02340; EC 2.7.7.7]
- V4D30_06385: DNA polymerase III subunit [K02341; EC 2.7.7.7]
- V4D30_07555: 3'-5' exonuclease [K02342; EC 2.7.7.7]
- V4D30_02025: hypothetical protein [K04066; EC 5.6.2.4]

Name of this pathway: Homologous recombination - Thermodesulfovibrio autotrophicus
KEGG pathway taut03440
Class: Genetic Information Processing > Replication and repair
